Organism: Arabidopsis lyrata

Inferred computationally, by protein orthology, from the curated rice pathway; names of forms and residue numbers follow that pathway's proteins.

Steps (the source gives no order; links and order are inferred where one step's product is used by another):

Reaction 1: Activation of CDK-activating kinase
Inputs: Homologues of CAK + LOC9310428
Outputs: CAK:CycH-1
Takes place in: nucleoplasm
Where:
  Homologues of CAK = any of LOC9323138, LOC9323563, LOC9326321
  CAK:CycH-1 = complex of Homologues of CAK, LOC9310428
Next: step 3

Reaction 2: Formation of partially active CDKA:CycD complex
Inputs: LOC9313699 + CycD
Outputs: CDKA:CycD
Takes place in: nucleoplasm
Where:
  CycD = any of scaffold_201895.1, Homologues of CycD3-2, Homologues of CycD4-1
  Homologues of CycD3-2 = any of LOC9301090, LOC9313795, LOC9303205
  Homologues of CycD4-1 = any of LOC9314687, fgenesh2_kg.6__1006__AT5G10440.1, LOC9301031
  CDKA:CycD = complex of LOC9313699, CycD
Next: step 3, step 4

Reaction 3: Formation of active Phospho-CDKA:CycD complex
Inputs: CDKA:CycD + ATP
Outputs: Phospho-CDKA:CycD + ADP
Takes place in: nucleoplasm
Enzyme or catalyst: CAK:CycH-1, cyclin-dependent protein serine/threonine kinase activity (EC 2.7.11.22)
Where:
  Phospho-CDKA:CycD = complex of CycD, phospho-fgenesh2_kg.5__1221__AT3G48750.1 (LOC9313699)
  phospho-fgenesh2_kg.5__1221__AT3G48750.1 (LOC9313699): with phosphorylated residue

Reaction 4: Inactivation of CDKA:CycD complex by binding of CDK inhibitors
Inputs: Homologues of KRP4 + CDKA:CycD
Outputs: CDKA:CycD:KRP
Takes place in: nucleoplasm
Where:
  Homologues of KRP4 = any of LOC9301755, LOC9319630
  CDKA:CycD:KRP = complex of Homologues of KRP4, CDKA:CycD

Participating genes (14): LOC9301031, LOC9301090, LOC9301755, LOC9303205, LOC9310428, LOC9313699, LOC9313795, LOC9314687, LOC9319630, LOC9323138, LOC9323563, LOC9326321, fgenesh2_kg.6__1006__AT5G10440.1, scaffold_201895.1

These steps make up the pathway: G1 phase
Plant Reactome R-ALY-9640760

Part of: Mitosis